Organism: Lupinus albus
Source: MapMan bin assignment (PLAZA 5.0)

Genes assigned to this bin (4):
Lalb_Chr07g0178201, Lalb_Chr10g0098511, Lalb_Chr12g0197031, Lalb_Chr13g0303031

MapMan bin: Protein biosynthesis > translation elongation > eEF5 poly-P/G elongation factor activity > poly-P/G elongation factor (eEF5/eIF5A)
Identifier: 17.5.3.1
Parent bin: Protein biosynthesis > translation elongation > eEF5 poly-P/G elongation factor activity
